Lysine biosynthesis in Mycobacteroides abscessus ATCC 19977

Genome GCF_000069185.1 (Actinomycetota); 12 of 12 orthologous groups present.

- MetL1, Aspartate kinase (COG0527; EC 2.7.2.4): MAB_RS01875 (WP_005063166.1, 421 aa)
- Asd, Aspartate-semialdehyde dehydrogenase (COG0136; EC 1.2.1.11): MAB_RS01880 (WP_005087033.1, 345 aa)
- DapA, 4-hydroxy-tetrahydrodipicolinate synthase (COG0329; EC 4.3.3.7): MAB_RS05445 (WP_005109726.1, 295 aa), MAB_RS15640 (WP_005081807.1, 291 aa)
- DapB, 4-hydroxy-tetrahydrodipicolinate reductase (COG0289; EC 1.17.1.8): MAB_RS15695 (WP_005081787.1, 245 aa)
- DapD, Tetrahydrodipicolinate N-succinyltransferase (COG2171; EC 2.3.1.117): MAB_RS06900 (WP_005084448.1, 319 aa)
- AbgB, N-acetyldiaminopimelate deacetylase (COG1473; EC 3.5.1.47): MAB_RS18545 (WP_005080747.1, 394 aa), MAB_RS18550 (WP_005088379.1, 401 aa), MAB_RS23980 (WP_005112637.1, 416 aa)
- DapF, Diaminopimelate epimerase (COG0253; EC 5.1.1.7): MAB_RS15435 (WP_005111544.1, 295 aa)
- LysA, Diaminopimelate decarboxylase (COG0019; EC 4.1.1.20): MAB_RS06015 (WP_005109975.1, 448 aa), MAB_RS07390 (WP_012296430.1, 470 aa)
- ARO8, 2-aminoadipate aminotransferase (COG1167; EC 2.6.1.39): MAB_RS01135 (WP_005091111.1, 477 aa), MAB_RS01685 (WP_005083681.1, 427 aa), MAB_RS04260 (WP_021268999.1, 483 aa), MAB_RS17175 (WP_005111789.1, 482 aa), MAB_RS18170 (WP_005080886.1, 440 aa)
- LysX, LysW-2-aminoadipate ligase (COG0189; EC 6.3.2.43): MAB_RS13980 (WP_005115940.1, 321 aa)
- Lys2b, 2-aminoadipate reductase (COG3320; EC 1.2.1.31): MAB_RS15030 (WP_005111486.1, 1184 aa), MAB_RS15035 (WP_005111488.1, 1183 aa), MAB_RS16820 (WP_012296655.1, 2557 aa), MAB_RS17075 (WP_005111775.1, 1163 aa), MAB_RS18805 (WP_005094422.1, 670 aa), MAB_RS20775 (WP_005086331.1, 2581 aa), MAB_RS23855 (WP_005082584.1, 1178 aa)
- Saccharopine reductase, EC 1.5.1.10 (COG1748): MAB_RS04810 (WP_005113340.1, 409 aa), MAB_RS11690 (WP_005110793.1, 373 aa), MAB_RS16860 (WP_005111752.1, 409 aa)
